One subsystem of Path2Models BMID000000140753, a genome-scale metabolic model of Aspergillus flavus (strain ATCC 200026 / FGSC A1120 / NRRL 3357 / JCM 12722 / SRRC 167): 41 reactions and 50 genes.
The model assigns no subsystems; reactions are grouped by the KEGG pathway of their KEGG reaction, so a group may be only a fragment of its pathway. Arrows are two-way because the pipeline did not curate directions.

reaction | equation | compartment | EC | gene rule | PMID
L-serine hydro-lyase (adding homocysteine; L-cystathionine-forming) | H2O + L-cystathionine dizwitterion <-> homocysteine zwitterion + L-serine | intracellular | 4.2.1.22 | AFLA_047240 | -
Trimethylaminoacetate:L-homosysteine S-methyltransferase | homocysteine zwitterion + betaine <-> N,N-dimethylglycine zwitterion + L-methionine zwitterion | intracellular | 2.1.1.5 | AFLA_112470 or AFLA_116780 | -
L-Serine:glyoxylate aminotransferase | L-serine + glyoxylate <-> glycine + 3-hydroxypyruvate | intracellular | 2.6.1.45 | AFLA_021700 or AFLA_047080 or AFLA_085420 | -
L-Allothreonine acetaldehyde-lyase | glycine + acetaldehyde <-> L-allothreonine zwitterion | intracellular | 4.1.2.48, 4.1.2.49, 4.1.2.5 | AFLA_016730 or AFLA_077440 | -
sarcosine:oxygen oxidoreductase (demethylating) | H2O + sarcosine + dioxygen <-> hydrogen peroxide + glycine + formaldehyde | intracellular | 1.5.3.1 | AFLA_126580 | -
sarcosine:electron-transfer flavoprotein oxidoreductase (demethylating) | H2O + Electron-transferring flavoprotein + sarcosine <-> a reduced electron-transfer flavoprotein + glycine + formaldehyde | intracellular | 1.5.8.3 | AFLA_126580 | -
5,10-Methylenetetrahydrofolate:glycine hydroxymethyltransferase | (6R)-5,10-methylenetetrahydrofolate + H2O + glycine <-> L-serine + (6S)-5,6,7,8-tetrahydrofolate | intracellular | 2.1.2.1 | AFLA_047080 or AFLA_085420 or AFLA_068840 | -
L-Serine:pyruvate aminotransferase | pyruvate + L-serine <-> L-alanine zwitterion + 3-hydroxypyruvate | intracellular | 2.6.1.51 | AFLA_021700 | -
D-Glycerate:NAD+ 2-oxidoreductase | H(+) + NADH(2-) + 3-hydroxypyruvate <-> D-glycerate + NAD(+) | intracellular | 1.1.1.26, 1.1.1.29, 1.1.1.79, 1.1.1.81 | AFLA_017770 | -
ATP:(R)-glycerate 3-phosphotransferase | H(+) + 3-phospho-D-glycerate + ADP <-> D-glycerate + ATP | intracellular | 2.7.1.31 | AFLA_041570 | -
D-Glycerate:NADP+ 2-oxidoreductase | H(+) + 3-hydroxypyruvate + NADPH <-> D-glycerate + NADP(+) | intracellular | 1.1.1.79, 1.1.1.81, 1.1.1.92 | AFLA_017770 | -
p-Cumic alcohol:NADP+ oxidoreductase | H2O + betaine aldehyde + NADP(+) <-> 2 H(+) + betaine + NADPH | intracellular | 1.2.1.8 | AFLA_012070 | -
p-cumic alcohol:NAD+ oxidoreductase | H2O + betaine aldehyde + NAD(+) <-> 2 H(+) + NADH(2-) + betaine | intracellular | 1.2.1.3, 1.2.1.8 | AFLA_012070 | -
3-Phospho-D-glycerate:NAD+ 2-oxidoreductase | H(+) + NADH(2-) + 3-phospho-hydroxypyruvate <-> 3-phospho-D-glycerate + NAD(+) | intracellular | 1.1.1.95 | AFLA_048020 | -
2-Phospho-D-glycerate 2,3-phosphomutase | 3-phospho-D-glycerate <-> 2-phospho-D-glycerate | intracellular | 5.4.2.1, 5.4.2.4 | AFLA_039690 or AFLA_085400 or AFLA_091380 | -
L-Homoserine:NAD+ oxidoreductase | H(+) + NADH(2-) + L-aspartate 4-semialdehyde <-> L-homoserine zwitterion + NAD(+) | intracellular | 1.1.1.3 | AFLA_030970 or AFLA_053200 | -
ATP:L-homoserine O-phosphotransferase | H(+) + O-phosphonato-L-homoserine(2-) + ADP <-> ATP + L-homoserine zwitterion | intracellular | 2.7.1.39 | AFLA_048290 | -
L-homoserine:NADP+ oxidoreductase | H(+) + L-aspartate 4-semialdehyde + NADPH <-> L-homoserine zwitterion + NADP(+) | intracellular | 1.1.1.3 | AFLA_030970 or AFLA_053200 | -
L-Aspartate-4-semialdehyde:NADP+ oxidoreductase (phosphorylating) | H(+) + 4-phosphonato-L-aspartic acid(2-) + NADPH <-> L-aspartate 4-semialdehyde + NADP(+) + phosphate | intracellular | 1.2.1.11 | AFLA_101010 | -
R08558 | H(+) + betaine aldehyde + NADPH <-> NADP(+) + choline | intracellular | 1.1.1.-, 1.1.1.1 | AFLA_037690 or AFLA_087060 or AFLA_092920 | -
choline:acceptor 1-oxidoreductase | choline + an oxidized electron acceptor <-> AH2 + betaine aldehyde | intracellular | 1.1.99.1 | AFLA_037690 or AFLA_087060 or AFLA_092920 | -
R08557 | H(+) + NADH(2-) + betaine aldehyde <-> NAD(+) + choline | intracellular | 1.1.1.-, 1.1.1.1, 1.1.99.1 | AFLA_037690 or AFLA_087060 or AFLA_092920 | -
dihydrolipoylprotein:NAD+ oxidoreductase | H(+) + NADH(2-) + lipoylprotein <-> dihydrolipoylprotein + NAD(+) | intracellular | 1.8.1.4 | AFLA_043110 | -
S-aminomethyldihydrolipoylprotein:(6S)-tetrahydrofolate aminomethyltransferase (ammonia-forming) | NH4(+) + dihydrolipoylprotein + (6R)-5,10-methylenetetrahydrofolate <-> (6S)-5,6,7,8-tetrahydrofolate + S(8)-aminomethyldihydrolipoylprotein | intracellular | 2.1.2.10 | AFLA_068840 or AFLA_047080 or AFLA_085420 | -
glycine:lipoylprotein oxidoreductase (decarboxylating and acceptor-aminomethylating) | CO(2) + S(8)-aminomethyldihydrolipoylprotein <-> glycine + lipoylprotein | intracellular | 1.4.4.2 | AFLA_041840 | -
L-threonine acetaldehyde-lyase (glycine-forming) | glycine + acetaldehyde <-> L-threonine zwitterion | intracellular | 4.1.2.48, 4.1.2.5 | AFLA_016730 or AFLA_077440 | -
L-threonine ammonia-lyase (2-oxobutanoate-forming) | NH4(+) + 2-oxobutanoate <-> L-threonine zwitterion | intracellular | 4.3.1.19 | AFLA_009360 or AFLA_060530 or AFLA_111650 | -
O-phospho-L-homoserine phosphate-lyase (adding water;L-threonine-forming) | O-phosphonato-L-homoserine(2-) + H2O <-> L-threonine zwitterion + phosphate | intracellular | 4.2.3.1, 4.2.99.2 | AFLA_126790 | -
glycine:oxygen oxidoreductase (deaminating) | H2O + glycine + dioxygen <-> NH4(+) + hydrogen peroxide + glyoxylate | intracellular | 1.4.3.19, 1.4.3.3 | AFLA_132490 or AFLA_021700 | -
Glycine:2-oxoglutarate aminotransferase | 2-oxoglutarate + glycine <-> glyoxylate + L-glutamate | intracellular | 2.6.1.4, 2.6.1.44 | AFLA_021700 or AFLA_132490 | -
3-Phosphoserine:2-oxoglutarate aminotransferase | 2-oxoglutarate + O-phospho-L-serine <-> 3-phospho-hydroxypyruvate + L-glutamate | intracellular | 2.6.1.52 | AFLA_105320 | -
Glycine:ferricytochrome-c oxidoreductase (deaminating) | H2O + 2 ferricytochrome c + glycine <-> 2 H(+) + NH4(+) + 2 ferrocytochrome c + glyoxylate | intracellular | 1.4.2.1 | AFLA_021700 or AFLA_132490 | -
L-cystathionine cysteine-lyase (deaminating; 2-oxobutanoate-forming) | H2O + L-cystathionine dizwitterion <-> NH4(+) + 2-oxobutanoate + L-cysteine zwitterion | intracellular | 4.4.1.1 | AFLA_011740 | -
L-serine hydro-lyase (adding hydrogen sulfide, L-cysteine-forming) | H2O + L-cysteine zwitterion <-> H(+) + L-serine + hydrogen sulfide | intracellular | 4.2.1.22, 4.4.1.1 | AFLA_047240 | -
O-phospho-L-serine phosphohydrolase | H2O + O-phospho-L-serine <-> L-serine + phosphate | intracellular | 3.1.3.2, 3.1.3.26, 3.1.3.3, 3.1.3.8 | AFLA_100700 | -
L-serine ammonia-lyase | NH4(+) + pyruvate <-> L-serine | intracellular | 4.2.1.13, 4.3.1.15, 4.3.1.17, 4.3.1.19 | AFLA_009360 or AFLA_060530 or AFLA_111650 | -
CDP-diacylglycerol:L-serine 3-phosphatidyltransferase | H(+) + CMP + 3-sn-phosphatidyl-L-serine <-> a CDP-diacylglycerol + L-serine | intracellular | 2.7.8.8 | AFLA_052530 | -
L-serine hydro-lyase [adding 1-C-(indol-3-yl)glycerol 3-phosphate; L-tryptophan and glyceraldehyde-3-phosphate-forming] | H2O + D-glyceraldehyde 3-phosphate + L-tryptophan zwitterion <-> L-serine + (1S,2R)-1-C-(indol-3-yl)glycerol 3-phosphate(2-) | intracellular | 4.2.1.20 | AFLA_085510 or AFLA_112810 or AFLA_136420 | -
aminoacetone:oxygen oxidoreductase(deaminating) | NH4(+) + hydrogen peroxide + methylglyoxal <-> ammonioacetone + H2O + dioxygen | intracellular | 1.4.3.21, 1.4.3.4 | AFLA_011120 or AFLA_096550 or AFLA_111520 or AFLA_008350 or AFLA_034620 or AFLA_040370 or AFLA_057610 or AFLA_059590 or AFLA_073450 or AFLA_123940 | -
succinyl-CoA:glycine C-succinyltransferase (decarboxylating) | H(+) + glycine + succinyl-CoA(5-) <-> CoA + CO(2) + 5-aminolevulinate | intracellular | 2.3.1.37 | AFLA_048720 | -
ATP:L-aspartate 4-phosphotransferase | ATP + L-aspartate(1-) <-> 4-phosphonato-L-aspartic acid(2-) + ADP | intracellular | 2.7.2.4 | AFLA_048100 | -

Subsystem: Glycine, serine and threonine metabolism